Fatty acid biosynthesis - Amycolatopsis roodepoortensis
KEGG pathway aroo00061
Organism: Amycolatopsis roodepoortensis (Prokaryotes > Bacteria > Actinomycetota > Amycolatopsis)
The steps and any description are KEGG's general ones. This genome's genes are matched to them by orthology.
Class: Metabolism > Lipid metabolism

Fatty acid biosynthesis, initiation (module M00082, partly present)
(1) Acetyl-CoA <=> Malonyl-CoA. ATP + Acetyl-CoA + HCO3- <=> ADP + Orthophosphate + Malonyl-CoA (R00742, EC 6.4.1.2). Catalysed by acetyl-CoA/propionyl-CoA/long-chain acyl-CoA carboxylase, biotin carboxylase, biotin carboxyl carrier protein: NQK81_18250.
(2) Malonyl-CoA => Malonyl-[acyl-carrier protein]. Malonyl-CoA + Acyl-carrier protein <=> CoA + Malonyl-[acyl-carrier protein] (R01626, EC 2.3.1.39). Catalysed by [acyl-carrier-protein] S-malonyltransferase: NQK81_07640, NQK81_37705.
(3) From the substrate of step 1: Acetyl-CoA => Acetyl-[acyl-carrier protein]. Reaction R01624. No gene is listed for this step.
(4) Acetyl-[acyl-carrier protein] + Malonyl-[acyl-carrier protein] => Acetoacetyl-[acp]. Acetyl-[acyl-carrier protein] + Malonyl-[acyl-carrier protein] <=> Acetoacetyl-[acp] + CO2 + Acyl-carrier protein (R04355, EC 2.3.1.179). Catalysed by 3-oxoacyl-[acyl-carrier-protein] synthase II: NQK81_02230, NQK81_16310, NQK81_37690, NQK81_41815.
* Alternative to steps 3-4: Acetyl-CoA + Malonyl-[acyl-carrier protein] => Acetoacetyl-[acp]. Acetyl-CoA + Malonyl-[acyl-carrier protein] <=> Acetoacetyl-[acp] + CoA + CO2 (R10707, EC 2.3.1.180). Catalysed by 3-oxoacyl-[acyl-carrier-protein] synthase III: NQK81_05955, NQK81_27110, NQK81_37700.

Further reactions
* Acetoacetyl-[acp] <=> (3R)-3-Hydroxybutanoyl-[acyl-carrier protein]. (3R)-3-Hydroxybutanoyl-[acyl-carrier protein] + NADP+ <=> Acetoacetyl-[acp] + NADPH + H+ (R04533, EC 1.1.1.100). Catalysed by 3-oxoacyl-[acyl-carrier protein] reductase: NQK81_00020, NQK81_03690, fabG (NQK81_07505), NQK81_12630, NQK81_15790, fabG (NQK81_21375), NQK81_24905, NQK81_25435, NQK81_26750, NQK81_27250, NQK81_44945.
* Butyryl-[acp] + Malonyl-[acyl-carrier protein] => 3-Oxohexanoyl-[acp]. Butyryl-[acp] + Malonyl-[acyl-carrier protein] <=> 3-Oxohexanoyl-[acp] + CO2 + Acyl-carrier protein (R04952, EC 2.3.1.179). Catalysed by 3-oxoacyl-[acyl-carrier-protein] synthase II: NQK81_02230, NQK81_16310, NQK81_37690, NQK81_41815.
* 3-Oxohexanoyl-[acp] <=> (3R)-3-Hydroxyhexanoyl-[acyl-carrier protein]. (3R)-3-Hydroxyhexanoyl-[acyl-carrier protein] + NADP+ <=> 3-Oxohexanoyl-[acp] + NADPH + H+ (R04953, EC 1.1.1.100). Catalysed by 3-oxoacyl-[acyl-carrier protein] reductase: NQK81_00020, NQK81_03690, fabG, NQK81_12630, NQK81_15790, NQK81_24905, NQK81_25435, NQK81_26750, NQK81_27250, NQK81_44945.
* Hexanoyl-[acp] + Malonyl-[acyl-carrier protein] => 3-Oxooctanoyl-[acp]. Hexanoyl-[acp] + Malonyl-[acyl-carrier protein] <=> 3-Oxooctanoyl-[acp] + CO2 + Acyl-carrier protein (R04957, EC 2.3.1.179). Catalysed by 3-oxoacyl-[acyl-carrier-protein] synthase II: NQK81_02230, NQK81_16310, NQK81_37690, NQK81_41815.
* 3-Oxooctanoyl-[acp] <=> (3R)-3-Hydroxyoctanoyl-[acyl-carrier protein]. (3R)-3-Hydroxyoctanoyl-[acyl-carrier protein] + NADP+ <=> 3-Oxooctanoyl-[acp] + NADPH + H+ (R04536, EC 1.1.1.100). Catalysed by 3-oxoacyl-[acyl-carrier protein] reductase: NQK81_00020, NQK81_03690, fabG, NQK81_12630, NQK81_15790, NQK81_24905, NQK81_25435, NQK81_26750, NQK81_27250, NQK81_44945.
* Octanoyl-[acp] + Malonyl-[acyl-carrier protein] => 3-Oxodecanoyl-[acp]. Octanoyl-[acp] + Malonyl-[acyl-carrier protein] <=> 3-Oxodecanoyl-[acp] + CO2 + Acyl-carrier protein (R04960, EC 2.3.1.179). Catalysed by 3-oxoacyl-[acyl-carrier-protein] synthase II: NQK81_02230, NQK81_16310, NQK81_37690, NQK81_41815.
* 3-Oxodecanoyl-[acp] <=> (3R)-3-Hydroxydecanoyl-[acyl-carrier protein]. (3R)-3-Hydroxydecanoyl-[acyl-carrier protein] + NADP+ <=> 3-Oxodecanoyl-[acp] + NADPH (R04534, EC 1.1.1.100). Catalysed by 3-oxoacyl-[acyl-carrier protein] reductase: NQK81_00020, NQK81_03690, fabG, NQK81_12630, NQK81_15790, NQK81_24905, NQK81_25435, NQK81_26750, NQK81_27250, NQK81_44945.
* Decanoyl-[acp] + Malonyl-[acyl-carrier protein] => 3-Oxododecanoyl-[acp]. Decanoyl-[acp] + Malonyl-[acyl-carrier protein] <=> 3-Oxododecanoyl-[acp] + CO2 + Acyl-carrier protein (R04963, EC 2.3.1.179). Catalysed by 3-oxoacyl-[acyl-carrier-protein] synthase II: NQK81_02230, NQK81_16310, NQK81_37690, NQK81_41815.
* 3-Oxododecanoyl-[acp] <=> (3R)-3-Hydroxydodecanoyl-[acyl-carrier protein]. (3R)-3-Hydroxydodecanoyl-[acyl-carrier protein] + NADP+ <=> 3-Oxododecanoyl-[acp] + NADPH + H+ (R04964, EC 1.1.1.100). Catalysed by 3-oxoacyl-[acyl-carrier protein] reductase: NQK81_00020, NQK81_03690, fabG, NQK81_12630, NQK81_15790, NQK81_24905, NQK81_25435, NQK81_26750, NQK81_27250, NQK81_44945.
* Dodecanoyl-[acyl-carrier protein] + Malonyl-[acyl-carrier protein] => 3-Oxotetradecanoyl-[acp]. Dodecanoyl-[acyl-carrier protein] + Malonyl-[acyl-carrier protein] <=> 3-Oxotetradecanoyl-[acp] + CO2 + Acyl-carrier protein (R04726, EC 2.3.1.179). Catalysed by 3-oxoacyl-[acyl-carrier-protein] synthase II: NQK81_02230, NQK81_16310, NQK81_37690, NQK81_41815.
* 3-Oxotetradecanoyl-[acp] <=> (3R)-3-Hydroxytetradecanoyl-[acyl-carrier protein]. (3R)-3-Hydroxytetradecanoyl-[acyl-carrier protein] + NADP+ <=> 3-Oxotetradecanoyl-[acp] + NADPH + H+ (R04566, EC 1.1.1.100). Catalysed by 3-oxoacyl-[acyl-carrier protein] reductase: NQK81_00020, NQK81_03690, fabG, NQK81_12630, NQK81_15790, NQK81_24905, NQK81_25435, NQK81_26750, NQK81_27250, NQK81_44945.
* Tetradecanoyl-[acp] + Malonyl-[acyl-carrier protein] => 3-Oxohexadecanoyl-[acp]. Tetradecanoyl-[acp] + Malonyl-[acyl-carrier protein] <=> 3-Oxohexadecanoyl-[acp] + CO2 + Acyl-carrier protein (R04968, EC 2.3.1.179). Catalysed by 3-oxoacyl-[acyl-carrier-protein] synthase II: NQK81_02230, NQK81_16310, NQK81_37690, NQK81_41815.
* 3-Oxohexadecanoyl-[acp] <=> (3R)-3-Hydroxypalmitoyl-[acyl-carrier protein]. (3R)-3-Hydroxypalmitoyl-[acyl-carrier protein] + NADP+ <=> 3-Oxohexadecanoyl-[acp] + NADPH + H+ (R04543, EC 1.1.1.100). Catalysed by 3-oxoacyl-[acyl-carrier protein] reductase: NQK81_00020, NQK81_03690, fabG, NQK81_12630, NQK81_15790, NQK81_24905, NQK81_25435, NQK81_26750, NQK81_27250, NQK81_44945.
* Hexadecanoic acid => Palmitoyl-CoA. ATP + Hexadecanoic acid + CoA <=> AMP + Palmitoyl-CoA + Diphosphate (R01280, EC 6.2.1.3). Catalysed by long-chain-fatty-acid---CoA ligase: NQK81_07635, NQK81_09675, NQK81_10295, NQK81_17965, NQK81_20420, NQK81_37770.
* Acyl-[acyl-carrier protein] + Malonyl-[acyl-carrier protein] => 3-Oxoacyl-[acyl-carrier protein]. Acyl-[acyl-carrier protein] + Malonyl-[acyl-carrier protein] <=> 3-Oxoacyl-[acyl-carrier protein] + CO2 + Acyl-carrier protein (R02768, EC 2.3.1.179). Catalysed by 3-oxoacyl-[acyl-carrier-protein] synthase II: NQK81_02230, NQK81_16310, NQK81_37690, NQK81_41815.
* 3-Oxoacyl-[acyl-carrier protein] <=> (3R)-3-Hydroxyacyl-[acyl-carrier protein]. (3R)-3-Hydroxyacyl-[acyl-carrier protein] + NADP+ <=> 3-Oxoacyl-[acyl-carrier protein] + NADPH + H+ (R02767, EC 1.1.1.100). Catalysed by 3-oxoacyl-[acyl-carrier protein] reductase: NQK81_00020, NQK81_03690, fabG, NQK81_12630, NQK81_15790, NQK81_24905, NQK81_25435, NQK81_26750, NQK81_27250, NQK81_44945.
* Hexadecanoyl-[acp] + Malonyl-[acyl-carrier protein] => 3-Oxostearoyl-[acp]. Hexadecanoyl-[acp] + Malonyl-[acyl-carrier protein] <=> 3-Oxostearoyl-[acp] + Acyl-carrier protein + CO2 (R07762, EC 2.3.1.179). Catalysed by 3-oxoacyl-[acyl-carrier-protein] synthase II: NQK81_02230, NQK81_16310, NQK81_37690, NQK81_41815.
* 3-Oxostearoyl-[acp] <=> (3R)-3-Hydroxyoctadecanoyl-[acyl-carrier protein]. 3-Oxostearoyl-[acp] + NADPH + H+ <=> (3R)-3-Hydroxyoctadecanoyl-[acyl-carrier protein] + NADP+ (R07763, EC 1.1.1.100). Catalysed by 3-oxoacyl-[acyl-carrier protein] reductase: NQK81_00020, NQK81_03690, fabG, NQK81_12630, NQK81_15790, NQK81_24905, NQK81_25435, NQK81_26750, NQK81_27250, NQK81_44945.
* Octadecanoyl-[acyl-carrier protein] => Oleoyl-[acyl-carrier protein]. Octadecanoyl-[acyl-carrier protein] + 2 Reduced ferredoxin + Oxygen + 2 H+ <=> Oleoyl-[acyl-carrier protein] + 2 Oxidized ferredoxin + 2 H2O (R03370, EC 1.14.19.2). Catalysed by acyl-[acyl-carrier protein] desaturase: NQK81_14845.
* Hexadecanoyl-[acp] => Hexadecenoyl-[acyl-carrier protein]. Hexadecanoyl-[acp] + 2 Reduced ferredoxin + Oxygen + 2 H+ <=> Hexadecenoyl-[acyl-carrier protein] + 2 Oxidized ferredoxin + 2 H2O (R08161, EC 1.14.19.2). Catalysed by acyl-[acyl-carrier protein] desaturase: NQK81_14845.
* Long-chain fatty acid => Long-chain acyl-CoA. ATP + Long-chain fatty acid + CoA <=> AMP + Diphosphate + Long-chain acyl-CoA (R00390, EC 6.2.1.3). Catalysed by long-chain-fatty-acid---CoA ligase: NQK81_07635, NQK81_09675, NQK81_10295, NQK81_17965, NQK81_20420, NQK81_37770.

Other genes on the map
* NQK81_05950: phosphopantetheine-binding protein [K02078]
* NQK81_37695: acyl carrier protein [K02078]
* NQK81_40190: acyl carrier protein [K02078]
* NQK81_42645: phosphopantetheine-binding protein [K02078]
* NQK81_09845: SDR family oxidoreductase [K28220; EC 1.1.-.-]

Modules complete in this genome
* beta-Oxidation, acyl-CoA synthesis (M00086)
